Pathway: O-Antigen repeat unit biosynthesis - Draconibacterium orientale
KEGG pathway dori00542
Organism: Draconibacterium orientale (Prokaryotes > Bacteria > Bacteroidota > Draconibacterium)
Derived from the reference map by orthology, which does not show that the pathway is active here.
Class: Metabolism > Glycan biosynthesis and metabolism

[Genes]
  FH5T_21725: glycosyl transferase [K02851; EC 2.7.8.33, 2.7.8.35]
